Pathway: Bacterial secretion system - Rhodobacteraceae bacterium SC52
KEGG pathway faq03070
Organism: Rhodobacteraceae bacterium SC52 (Prokaryotes > Bacteria > Alphaproteobacteria > unclassified Paracoccaceae)
Derived from the reference map by orthology, which does not show that the pathway is active here.
Only part of this genome's gene assignments is listed here.
Class: Environmental Information Processing > Membrane transport

Gram-negative bacteria secrete a wide range of proteins whose functions include biogenesis of organelles, such as pilli and flagella, nutrient acquisition, virulence, and efflux of drugs and other toxins. Six distinct secretion systems have been shown to mediate protein export through the inner and outer membranes of Gram-negative bacteria. These pathways are highly conserved throughout the Gram-negative bacterial species. In Gram-positive bacteria, secreted proteins are commonly translocated across the single membrane by the Sec pathway or the two-arginine (Tat) pathway.

## Genes
  secA (G5B39_01820): preprotein translocase subunit SecA [K03070; EC 7.4.2.8]
  secB (G5B39_02925): preprotein translocase subunit SecB [K03071]
  secE (G5B39_04665): preprotein translocase subunit SecE [K03073]
  secF (G5B39_09810): preprotein translocase subunit SecF [K03074]
  secG (G5B39_08750): preprotein translocase subunit SecG [K03075]
  secY (G5B39_04845): preprotein translocase subunit SecY [K03076]
  ffh (G5B39_12930): signal recognition particle protein [K03106; EC 3.6.5.4]
  ftsY (G5B39_11105): fused signal recognition particle receptor [K03110]
  tatB (G5B39_12600): sec-independent protein translocase protein TatB [K03117]
  tatC (G5B39_12595): sec-independent protein translocase protein TatC [K03118]
  yajC (G5B39_09820): preprotein translocase subunit YajC [K03210]
  yidC (G5B39_04945): YidC/Oxa1 family membrane protein insertase [K03217]
  tssM (G5B39_15735): type VI secretion system protein ImpL [K11891]
  tssL (G5B39_15730): type VI secretion system protein ImpK [K11892]
  tssI (G5B39_15705): type VI secretion system secreted protein VgrG [K11904]
  tssH (G5B39_15700): type VI secretion system protein VasG [K11907]
  tagH (G5B39_15720): type VI secretion system protein [K11913]
  G5B39_15745: serine\/threonine-protein phosphatase [K11915; EC 3.1.3.16]
